A KEGG organism pathway
Organism: Streptomyces rutgersensis (Prokaryotes > Bacteria > Actinomycetota > Streptomyces)
Derived from the reference map by orthology, which does not show that the pathway is active here.

## Reaction sequence 1
Step 1: Acetyl-CoA <=> Acetyl phosphate. Acetyl-CoA + Orthophosphate <=> CoA + Acetyl phosphate (R00230, EC 2.3.1.8). Catalysed by phosphate acetyltransferase: F0345_21095.
Step 2: Acetyl phosphate <=> Acetate. ATP + Acetate <=> ADP + Acetyl phosphate (R00315, EC 2.7.2.1). Catalysed by acetate kinase: F0345_21090.

## Further reactions
- L-Cysteate => Taurine. L-Cysteate <=> Taurine + CO2 (R01682, EC 4.1.1.15). Catalysed by glutamate decarboxylase: F0345_07050.
- 2-Oxoglutarate + Taurine => L-Glutamate + Sulfoacetaldehyde. Taurine + 2-Oxoglutarate <=> Sulfoacetaldehyde + L-Glutamate (R01684, EC 2.6.1.55). Catalysed by taurine---2-oxoglutarate transaminase: F0345_15295.
- L-Glutamate => 2-Oxoglutarate. L-Glutamate + NAD+ + H2O <=> 2-Oxoglutarate + Ammonia + NADH + H+ (R00243, EC 1.4.1.2). Catalysed by glutamate dehydrogenase: F0345_18815.
- Taurine => 5-L-Glutamyl-taurine. (5-L-Glutamyl)-peptide + Taurine <=> Peptide + 5-L-Glutamyl-taurine (R01687, EC 2.3.2.2). Catalysed by gamma-glutamyltranspeptidase / glutathione hydrolase: ggt (F0345_24955), F0345_25000.
- Taurine => Aminoacetaldehyde + Sulfite. Taurine + 2-Oxoglutarate + Oxygen <=> Sulfite + Aminoacetaldehyde + Succinate + CO2 (R05320, EC 1.14.11.17). Catalysed by taurine dioxygenase: F0345_02490.
- L-Alanine <=> Pyruvate. L-Alanine + NAD+ + H2O <=> Pyruvate + Ammonia + NADH + H+ (R00396, EC 1.4.1.1). Catalysed by alanine dehydrogenase: ald (F0345_04905).
- 3-Sulfino-L-alanine => Hypotaurine. 3-Sulfino-L-alanine <=> Hypotaurine + CO2 (R02466, EC 4.1.1.15). Catalysed by glutamate decarboxylase: F0345_07050.

## Compounds on the reference map, across all species
Pyruvate; Acetyl-CoA; L-Glutamate; 2-Oxoglutarate; Acetate; L-Alanine; Acetaldehyde; Sulfite; L-Cysteine; Acetyl phosphate; Taurine; L-Cysteate; Hypotaurine; Sulfoacetaldehyde; 3-Sulfino-L-alanine; Cysteamine; Taurocyamine; N-Phosphotaurocyamine; Taurocholate; 2-Hydroxyethanesulfonate; 5-L-Glutamyl-taurine; Aminoacetaldehyde; Sulfoacetate; Sulfoacetyl-CoA

The pathway described above: Taurine and hypotaurine metabolism - Streptomyces rutgersensis
KEGG pathway srug00430
Class: Metabolism > Metabolism of other amino acids

## Modules complete in this genome
- Phosphate acetyltransferase-acetate kinase pathway, acetyl-CoA => acetate (M00579)

## Related pathways
- Cysteine and methionine metabolism; Cyanoamino acid metabolism; Glutathione metabolism; Pyruvate metabolism; Sulfur metabolism
